Organism: Amnibacterium flavum. Proteins placed by automatic annotation (unreviewed entries).

Other members. Genes: DDQ50_09765 (A0A2V1HQW5)

Pathway: mycobactin biosynthesis (siderophore biosynthesis) in Amnibacterium flavum.
